Pathway: Integrated stress response (ISR) signaling pathway - Nyctereutes procyonoides (raccoon dog)
KEGG pathway npo04156
Organism: Nyctereutes procyonoides (raccoon dog) (Eukaryotes > Animals > Mammals > Carnivora)
The steps and any description are KEGG's general ones. This genome's genes are matched to them by orthology.
Class: Cellular Processes > Cell growth and death

[Genes]
- EIF2S1 (129496206): eukaryotic translation initiation factor 2 subunit 1 [K03237]
- EIF2S2 (129498151): eukaryotic translation initiation factor 2 subunit 2 [K03238]
- EIF2B1 (129507879): translation initiation factor eIF-2B subunit alpha [K03239]
- EIF2B5 (129498803): translation initiation factor eIF-2B subunit epsilon [K03240]
- EIF2B3 (129520873): translation initiation factor eIF-2B subunit gamma [K03241]
- 129515267: translation initiation factor 2 subunit 3 [K03242]
- EIF2S3 (129517803): translation initiation factor 2 subunit 3 [K03242]
- EIF2B4 (129510935): translation initiation factor eIF-2B subunit delta [K03680]
- EIF2B2 (129496371): translation initiation factor eIF-2B subunit beta [K03754]
- HSPA9 (129495271): stress-70 protein, mitochondrial [K04043]
- 129498420: LOW QUALITY PROTEIN: 60 kDa heat shock protein, mitochondrial-like [K04077; EC 5.6.1.7]
- 129506733: LOW QUALITY PROTEIN: 60 kDa heat shock protein, mitochondrial-like [K04077; EC 5.6.1.7]
- HSPD1 (129522728): 60 kDa heat shock protein, mitochondrial [K04077; EC 5.6.1.7]
- 129494639: LOW QUALITY PROTEIN: heat shock protein HSP 90-beta-like [K04079]
- HSP90AA1 (129496348): heat shock protein HSP 90-alpha [K04079]
- HSP90AB1 (129513069): heat shock protein HSP 90-beta [K04079]
- ATF4 (129511576): cyclic AMP-dependent transcription factor ATF-4 [K04374]
- DDIT3 (129511473): DNA damage-inducible transcript 3 protein [K04452]
- 129501496: tumor necrosis factor receptor superfamily member 10B-like isoform X1 [K04722]
- PPP1CA (129503123): serine/threonine-protein phosphatase PP1-alpha catalytic subunit [K06269; EC 3.1.3.16]
- PPP1CC (129508013): serine/threonine-protein phosphatase PP1-gamma catalytic subunit isoform X1 [K06269; EC 3.1.3.16]
- PPP1CB (129510821): serine/threonine-protein phosphatase PP1-beta catalytic subunit [K06269; EC 3.1.3.16]
- MTOR (129513263): serine/threonine-protein kinase mTOR [K07203; EC 2.7.11.1]
- RPTOR (129505162): regulatory-associated protein of mTOR isoform X1 [K07204]
- CHAC1 (129504258): glutathione-specific gamma-glutamylcyclotransferase [K07232; EC 4.3.2.7]
- CHAC2 (129511976): glutathione-specific gamma-glutamylcyclotransferase [K07232; EC 4.3.2.7]
- MLST8 (129520018): target of rapamycin complex subunit LST8 [K08266]
- DDIT4 (129509611): DNA-damage-inducible transcript 4 [K08270]
- GABARAPL2 (129497304): gamma-aminobutyric acid receptor-associated protein-like 2 [K08341]
- GABARAP (129497310): gamma-aminobutyric acid receptor-associated protein [K08341]
- GABARAPL1 (129517128): gamma-aminobutyric acid receptor-associated protein-like 1 [K08341]
- LONP1 (129522539): lon protease homolog, mitochondrial [K08675; EC 3.4.21.53]
- EIF2AK3 (129511084): eukaryotic translation initiation factor 2-alpha kinase 3 [K08860; EC 2.7.11.1]
- ATF5 (129500238): activating transcription factor 5 [K09044]
- HSPA5 (129505834): endoplasmic reticulum chaperone BiP [K09490; EC 5.6.1.10]
- 129495504: phorbol-12-myristate-13-acetate-induced protein 1 [K10131]
- 129514545: phorbol-12-myristate-13-acetate-induced protein 1 [K10131]
- BBC3 (129499660): bcl-2-binding component 3 [K10132]
- TELO2 (129520114): telomere length regulation protein TEL2 homolog isoform X1 [K11137]
- PPP1R15A (129500941): protein phosphatase 1 regulatory subunit 15A [K14019]
- AKT1S1 (129499961): proline-rich AKT1 substrate 1 isoform X1 [K16184]
- EIF2AK1 (129519531): eukaryotic translation initiation factor 2-alpha kinase 1 [K16194; EC 2.7.11.1]
- EIF2AK2 (129510944): interferon-induced, double-stranded RNA-activated protein kinase [K16195; EC 2.7.11.1]
- EIF2AK4 (129504081): eukaryotic translation initiation factor 2-alpha kinase 4 [K16196; EC 2.7.11.1]
- PPP1R15B (129515356): protein phosphatase 1 regulatory subunit 15B [K17558]
- TRIB3 (129521801): tribbles homolog 3 [K19518]
- GRB10 (129494112): LOW QUALITY PROTEIN: growth factor receptor-bound protein 10 [K20064]
- DEPTOR (129502593): DEP domain-containing mTOR-interacting protein [K20402]
- TTI1 (129495540): TELO2-interacting protein 1 homolog [K20403]
- FGF21 (129499873): fibroblast growth factor 21 [K22429]
- CHCHD2 (129519540): coiled-coil-helix-coiled-coil-helix domain-containing protein 2 [K22758]
- CHCHD10 (129507989): coiled-coil-helix-coiled-coil-helix domain-containing protein 10, mitochondrial [K22759]
- OMA1 (129497817): metalloendopeptidase OMA1, mitochondrial [K23010; EC 3.4.24.-]
